MapMan bin: Protein biosynthesis > translation initiation > Pre-Initiation Complex (PIC) module > eIF2 Met-tRNA binding factor activity > eIF2-alpha kinase (GCN2)
Species: Ceratophyllum demersum
Database: MapMan bin assignment (PLAZA 5.0)
Identifier: 17.4.1.2.5
Parent bin: Protein biosynthesis > translation initiation > Pre-Initiation Complex (PIC) module > eIF2 Met-tRNA binding factor activity

Genes assigned to this bin (1):
- CDE02G1871
